One subsystem of AGORA2 Rothia dentocariosa M567, a genome-scale metabolic model of Rothia dentocariosa M567, version 2.01: 15 reactions and 13 genes.

1. Maltodextrin glucosidase (dextrin), EC 3.2.1.20
   Dextrin + 5 H2O => 6 D-glucose  (cytosol)
   Genes: HMPREF0734_RS03990 or HMPREF0734_RS03985
   MetaNetX MNXR94314

2. Maltose phosphorylase, EC 2.4.1.8
   Maltose + phosphate <=> beta D-Glucose 1-phosphate + D-glucose  (cytosol)
   Genes: WP_004005530.1
   MetaNetX MNXR93724

3. Sucrose:sucrose 1F-beta-D-fructosyltransferase
   2 Sucrose <=> 1F-beta-D-Fructosylsucrose + D-glucose  (cytosol)
   Genes: HMPREF0734_RS00595 or WP_037230841.1

4. beta-fructofuranosidase, EC 3.2.1.26
   H2O + Sucrose 6-phosphate => D-Fructose + D-Glucose 6-phosphate  (cytosol)
   Genes: HMPREF0734_RS04525
   MetaNetX MNXR82862

5. 3 phospho D glyceroyl phosphate alpha D glucose 1 phosphate 6 phosphotransferase
   3-Phospho-D-glyceroyl phosphate + D-Glucose 1-phosphate <=> 3-Phospho-D-glycerate + Alpha-D-Glucose 1,6-bisphosphate  (cytosol)
   Genes: WP_004005338.1 or HMPREF0734_RS04590
   MetaNetX MNXR33785

6. Isomaltose 6-alpha-D-glucanohydrolase, EC 3.2.1.10
   H2O + Isomaltose, Brachiose => 2 D-glucose  (cytosol)
   Genes: HMPREF0734_RS03990 or HMPREF0734_RS03985
   MetaNetX MNXR93734

7. maltose-6-phosphate hydrolase, EC 3.2.1.122
   H2O + Maltose 6-phosphate => D-Glucose 6-phosphate + D-glucose  (cytosol)
   MetaNetX MNXR93691

8. Maltodextrin glucosidase (maltoheptaose), EC 3.2.1.1
   H2O + maltoheptaose => D-glucose + Maltohexaose  (cytosol)
   Genes: HMPREF0734_RS03985 or HMPREF0734_RS03990
   MetaNetX MNXR94230

9. Maltodextrin glucosidase (maltohexaose), EC 3.2.1.1
   H2O + Maltohexaose => D-glucose + maltopentaose  (cytosol)
   Genes: HMPREF0734_RS03985 or HMPREF0734_RS03990
   MetaNetX MNXR94229

10. Maltodextrin glucosidase (maltopentaose), EC 3.2.1.1
   H2O + maltopentaose => D-glucose + Maltotetraose  (cytosol)
   Genes: HMPREF0734_RS03985 or HMPREF0734_RS03990
   MetaNetX MNXR93798

11. Maltodextrin glucosidase (maltotetraose), EC 3.2.1.1
   H2O + Maltotetraose => D-glucose + maltotriose  (cytosol)
   Genes: HMPREF0734_RS03985 or HMPREF0734_RS03990
   MetaNetX MNXR94228

12. Maltodextrin Glucosidase (Maltotriose), EC 3.2.1.20
   H2O + maltotriose => D-glucose + Maltose  (cytosol)
   Genes: HMPREF0734_RS03985 or HMPREF0734_RS03990
   MetaNetX MNXR101619

13. Alpha-Glucosidase, EC 3.2.1.20
   H2O + Maltose => 2 D-glucose  (cytosol)
   Genes: (HMPREF0734_RS03990 or HMPREF0734_RS03985) or (WP_004005205.1 or WP_004005206.1)
   KEGG R00028; MetaNetX MNXR101350

14. maltose O-acetyltransferase, EC 2.3.1.79
   Acetyl-CoA + Maltose <=> Acetyl-maltose + CoA  (cytosol)
   Genes: HMPREF0734_RS08400 or WP_004005630.1
   MetaNetX MNXR3392

15. trehalose-6-phosphate hydrolase, EC 3.2.1.93
   H2O + alpha,alpha-Trehalose 6-phosphate => D-Glucose 6-phosphate + D-glucose  (cytosol)
   Genes: HMPREF0734_RS10510
   MetaNetX MNXR93690

Genes: HMPREF0734_RS03990, HMPREF0734_RS03985, HMPREF0734_RS04525, WP_004005338.1, HMPREF0734_RS04590, WP_004005205.1, WP_004005206.1, HMPREF0734_RS08400, WP_004005630.1, WP_004005530.1, HMPREF0734_RS00595, WP_037230841.1, HMPREF0734_RS10510

Subsystem: Starch and sucrose metabolism